Lipopolysaccharide biosynthesis in Achromobacter xylosoxidans ERR2221245
Subsystem of AGORA2 Achromobacter xylosoxidans ERR2221245, a genome-scale metabolic model of Achromobacter xylosoxidans ERR2221245, version 2.01. It holds 30 reactions and 17 genes.

- D-Arabinose 5-phosphate + H2O + Phosphoenolpyruvate ⇌ 3-Deoxy-D-manno-octulosonate 8-phosphate + phosphate in the cytosol. 3-deoxy-D-manno-octulosonic-acid 8-phosphate synthease, reversible (EC 2.5.1.55), encoded by ERR2221245.contigs.RAST.CDS.4194.
- H2O + 3-Deoxy-D-manno-octulosonate 8-phosphate → 3-Deoxy-D-manno-2-octulosonate + phosphate in the cytosol. 3-deoxy-manno-octulosonate-8-phosphatase (EC 3.1.3.45), encoded by ERR2221245.contigs.RAST.CDS.3115.
- CTP + 3-Deoxy-D-manno-2-octulosonate → CMP-3-deoxy-D-manno-octulosonate + Diphosphate in the cytosol. 3-deoxy-manno-octulosonate cytidylyltransferase (EC 2.7.7.38), encoded by ERR2221245.contigs.RAST.CDS.4393.
- CMP-3-deoxy-D-manno-octulosonate + KDO-lipid IV(A) ⇌ CMP + H+ + KDO(2)-lipid IV(A) in the cytosol. 3-deoxy-D-manno-octulosonic acid transferase (EC 2.4.99.13), no gene assigned.
- Dodecanoyl-ACP (n-C12:0ACP) + KDO(2)-lipid IV(A) → acyl carrier protein + KDO(2)-lipid IV(A) with laurate in the cytosol. Endotoxin Synthesis (lauroyl transferase) (EC 2.3.1.-), encoded by ERR2221245.contigs.RAST.CDS.3004 or ERR2221245.contigs.RAST.CDS.3005.
- KDO(2)-lipid IV(A) with laurate + Myristoyl-ACP (n-C14:0ACP) → acyl carrier protein + KDO(2)-lipid (A) in the cytosol. Endotoxin Synthesis (myristoyl transferase) (EC 2.3.1.-), no gene assigned.
- ADP-L-glycero-D-manno-heptose + KDO(2)-lipid (A) → ADP + H+ + heptosyl-kdo2-lipidA in the cytosol. heptosyltransferase I (LPS core synthesis) (EC 2.4.1.-), encoded by ERR2221245.contigs.RAST.CDS.2971.
- ADP-L-glycero-D-manno-heptose + heptosyl-kdo2-lipidA → ADP + H+ + heptosyl-heptosyl-kdo2-lipidA in the cytosol. heptosyltransferase II (LPS core synthesis) (EC 2.4.1.-), encoded by ERR2221245.contigs.RAST.CDS.2681 or ERR2221245.contigs.RAST.CDS.1283 or ERR2221245.contigs.RAST.CDS.2678.
- ATP + heptosyl-heptosyl-kdo2-lipidA → ADP + H+ + phospho-heptosyl-heptosyl-kdo2-lipidA in the cytosol. LPS heptose kinase I (LPS core synthesis) (EC 2.7.1.166), no gene assigned.
- ADP-L-glycero-D-manno-heptose + phospho-heptosyl-heptosyl-kdo2-lipidA → ADP + H+ + heptosyl-phospho-heptosyl-heptosyl-kdo2-lipidA in the cytosol. heptosyltransferase III (LPS core synthesis) (EC 2.4.1.-), no gene assigned.
- ATP + heptosyl-phospho-heptosyl-heptosyl-kdo2-lipidA → ADP + H+ + phospho-heptosyl-phospho-heptosyl-heptosyl-kdo2-lipidA in the cytosol. LPS heptose kinase II (LPS core synthesis) (EC 2.7.1.167), no gene assigned.
- CMP-3-deoxy-D-manno-octulosonate + phospho-heptosyl-phospho-heptosyl-heptosyl-kdo2-lipidA → CMP + H+ + kdo-phospho-heptosyl-phospho-heptosyl-heptosyl-kdo2-lipidA in the cytosol. 3-deoxy-D-manno-octulosonic acid transferase III (LPS core biosynthesis) (EC 2.4.99.12), no gene assigned.
- dTDP-L-rhamnose + kdo-phospho-heptosyl-phospho-heptosyl-heptosyl-kdo2-lipidA → dTDP + H+ + inner core oligosaccharide lipid A (E coli) in the cytosol. rhamnosyltransferase I (LPS core biosynthesis) (EC 2.4.1.-), no gene assigned.
- inner core oligosaccharide lipid A (E coli) + UDPglucose → glucosyl-inner core oligosaccharide lipid A + H+ + UDP in the cytosol. glucosyltransferase I (LPS core synthesis) (EC 2.4.1.-), no gene assigned.
- glucosyl-inner core oligosaccharide lipid A + UDPglucose → galactosyl-glucosyl-inner core oligosaccharide lipid A + H+ + UDP in the cytosol. galactosyltransferase I (LPS core synthesis) (EC 2.4.1.-), no gene assigned.
- galactosyl-glucosyl-inner core oligosaccharide lipid A + UDPglucose → glucosyl-galactosyl-glucosyl-inner core oligosaccharide lipid A + H+ + UDP in the cytosol. glucosyltransferase II (LPS core synthesis) (EC 2.4.1.-), no gene assigned.
- glucosyl-galactosyl-glucosyl-inner core oligosaccharide lipid A + UDPglucose → glucosyl-glucosyl-galactosyl-glucosyl-inner core oligosaccharide lipid A + H+ + UDP in the cytosol. glucosyltransferase III (LPS core synthesis) (EC 2.4.1.-), no gene assigned.
- ADP-L-glycero-D-manno-heptose + glucosyl-glucosyl-galactosyl-glucosyl-inner core oligosaccharide lipid A → ADP + core oligosaccharide lipid A + H+ in the cytosol. heptosyltransferase IV (LPS core synthesis) (EC 2.4.1.56), no gene assigned.
- CMP-3-deoxy-D-manno-octulosonate + 2,3,23-Tetrakis(beta-hydroxymyristoyl)-D-glucosaminyl-1,6-beta-D-glucosamine 1,4-bisphosphate → CMP + H+ + KDO-lipid IV(A) in the cytosol. 3-deoxy-D-manno-octulosonic acid transferase (EC 2.4.99.12), no gene assigned.
- Sedoheptulose 7-phosphate ⇌ D-Glycero-D-manno-heptose 7-phosphate in the cytosol. sedoheptulose 7-phosphate isomerase (reversible) (EC 5.3.1.-), no gene assigned.
- ATP + D-Glycero-D-manno-heptose 7-phosphate → ADP + D-Glycero-D-manno-heptose 1,7-bisphosphate + H+ in the cytosol. D-glycero-D-manno-heptose 7-phosphate kinase (EC 2.7.1.167, 2.7.7.70), no gene assigned.
- D-Glycero-D-manno-heptose 1,7-bisphosphate + H2O → D-Glycero-D-manno-heptose 1-phosphate + phosphate in the cytosol. D-glycero-D-manno-heptose 1,7-bisphosphate phosphatase (EC 3.1.3.82, 3.1.3.83), encoded by ERR2221245.contigs.RAST.CDS.2677.
- ATP + D-Glycero-D-manno-heptose 1-phosphate + H+ → ADP-D-glycero-D-manno-heptose + Diphosphate in the cytosol. D-glycero-D-manno-hepose 1-phosphate adenyltransferase (EC 2.7.1.167, 2.7.7.70), no gene assigned.
- ADP-D-glycero-D-manno-heptose → ADP-L-glycero-D-manno-heptose in the cytosol. ADP-D-glycero-D-manno-heptose epimerase (EC 5.1.3.20), encoded by ERR2221245.contigs.RAST.CDS.5016.
- dTDP-4-dehydro-6-deoxy-L-mannose(2-) + H+ + NADPH ⇌ dTDP-L-rhamnose + NADP+ in the cytosol. dTDP-4-dehydrorhamnose reductase, reversible (EC 1.1.1.133), encoded by ERR2221245.contigs.RAST.CDS.1764.
- H2O + UDP-3-O-(3-hydroxytetradecanoyl)-N-acetylglucosamine → Acetate + UDP-3-O-(3-hydroxytetradecanoyl)-D-glucosamine in the cytosol. UDP-3-O-acetylglucosamine deacetylase (EC 3.5.1.108), encoded by ERR2221245.contigs.RAST.CDS.2442.
- (R)-3-Hydroxytetradecanoyl-[acyl-carrier protein] + UDP-3-O-(3-hydroxytetradecanoyl)-D-glucosamine → acyl carrier protein + H+ + UDP-2,3-bis(3-hydroxytetradecanoyl)glucosamine in the cytosol. UDP-3-O-(3-hydroxymyristoyl)glucosamine acyltransferase (EC 2.3.1.191), encoded by ERR2221245.contigs.RAST.CDS.5273.
- 2,3-Bis(3-hydroxytetradecanoyl)-beta-D-glucosaminyl 1-phosphate + UDP-2,3-bis(3-hydroxytetradecanoyl)glucosamine → H+ + Lipid A Disaccharide + UDP in the cytosol. Lipid A disaccaride synthase (EC 2.4.1.182), encoded by ERR2221245.contigs.RAST.CDS.5276.
- ATP + Lipid A Disaccharide → ADP + H+ + 2,3,23-Tetrakis(beta-hydroxymyristoyl)-D-glucosaminyl-1,6-beta-D-glucosamine 1,4-bisphosphate in the cytosol. Tetraacyldisaccharide 4kinase (EC 2.7.1.130), encoded by ERR2221245.contigs.RAST.CDS.4390.
- H2O + UDP-2,3-bis(3-hydroxytetradecanoyl)glucosamine → 2 H+ + 2,3-Bis(3-hydroxytetradecanoyl)-beta-D-glucosaminyl 1-phosphate + UMP in the cytosol. UDP-sugar hydrolase (EC 3.6.1.45), encoded by ERR2221245.contigs.RAST.CDS.2099.

Genes: ERR2221245.contigs.RAST.CDS.5016, ERR2221245.contigs.RAST.CDS.3004, ERR2221245.contigs.RAST.CDS.3005, ERR2221245.contigs.RAST.CDS.2677, ERR2221245.contigs.RAST.CDS.2971, ERR2221245.contigs.RAST.CDS.2681, ERR2221245.contigs.RAST.CDS.1283, ERR2221245.contigs.RAST.CDS.2678, ERR2221245.contigs.RAST.CDS.4393, ERR2221245.contigs.RAST.CDS.3115, ERR2221245.contigs.RAST.CDS.4194, ERR2221245.contigs.RAST.CDS.5276, ERR2221245.contigs.RAST.CDS.1764, ERR2221245.contigs.RAST.CDS.4390, ERR2221245.contigs.RAST.CDS.5273, ERR2221245.contigs.RAST.CDS.2442, ERR2221245.contigs.RAST.CDS.2099